Inorganic Ion Transport and Metabolism in Paenibacillus antarcticus CECT 5836
Subsystem of EMBL GEMs Paenibacillus antarcticus CECT 5836, a genome-scale metabolic model of Paenibacillus antarcticus CECT 5836. It holds 25 reactions and 17 genes.
The model file names no subsystems; reactions are grouped by the subsystem or pathway that their identifiers have in BiGG, VMH, KEGG or MetaCyc, so a group may be only a fragment of its pathway.

- Calcium [cytosol] + H+ [periplasm] => H+ [cytosol] + Calcium [periplasm]. Calcium (Ca+2) transport out via proton antiport (periplasm), encoded by WP_068649357.1.
- H+ [cytosol] + 2 Chloride [periplasm] => 2 Chloride [cytosol] + H+ [periplasm]. Chloride transport out via proton antiport (2:1) (periplasm), no gene assigned.
- ATP [cytosol] + Co2+ [cytosol] + H2O [cytosol] => ADP [cytosol] + H+ [cytosol] + Phosphate [cytosol] + Co2+ [periplasm]. Cobalt (Co+2) ABC transporter (periplasm), encoded by WP_068647016.1 or WP_084403277.1.
- 4 Cu+ + 4 H+ + O2 => 4 Cu2+ + 2 H2O in the periplasm. Cuprous Oxidase (Cu+1) (EC 1.16.3), encoded by WP_068653031.1.
- Cu2+ [periplasm] => Cu2+ [cytosol]. Copper transport in via permease (no H+), no gene assigned.
- ATP [cytosol] + Cu2+ [cytosol] + H2O [cytosol] => ADP [cytosol] + H+ [cytosol] + Phosphate [cytosol] + Cu2+ [periplasm]. Copper (Cu+2) ABC transporter (periplasm) (EC 3.6.3.4), encoded by WP_068647016.1.
- Reduced FMN + Isethionic acid + O2 => FMN + Glycolaldehyde + H+ + H2O + Sulfite in the cytosol. FMNH2-dependent monooxygenase (EC 1.14.14.5), encoded by WP_068649307.1 or WP_068653073.1.
- Reduced FMN + Methanesulfonate + O2 => Formaldehyde + FMN + H+ + H2O + Sulfite in the cytosol. FMNH2-dependent monooxygenase (methanesulfonate) (EC 1.14.14.5), encoded by WP_068649307.1 or WP_068653073.1.
- Ethanesulfonate + Reduced FMN + O2 => Acetaldehyde + FMN + H+ + H2O + Sulfite in the cytosol. FMNH2-dependent monooxygenase (ethanesulfonate), encoded by WP_068649307.1 or WP_068653073.1.
- Butanesulfonate + Reduced FMN + O2 => Butanal + FMN + H+ + H2O + Sulfite in the cytosol. FMNH2-dependent monooxygenase (butanesulfonate) (EC 1.14.14.5), encoded by WP_068649307.1 or WP_068653073.1.
- Reduced FMN + O2 + Sulfoacetate => FMN + Glyoxylate + H+ + H2O + Sulfite in the cytosol. FMNH2-dependent monooxygenase (sulfoacetate), encoded by WP_068649307.1 or WP_068653073.1.
- ATP [cytosol] + H2O [cytosol] + Fe2+ [periplasm] => ADP [cytosol] + Fe2+ [cytosol] + H+ [cytosol] + Phosphate [cytosol]. Iron (II) transport via ABC system (periplasm), encoded by WP_068647249.1 or WP_068651931.1.
- 4 Fe2+ + 4 H+ + O2 => 4 Fe3+ + 2 H2O in the periplasm. Ferroxidase (EC 1.16.3.1), encoded by WP_068653031.1.
- ATP [cytosol] + H2O [cytosol] + Hg2+ [cytosol] => ADP [cytosol] + H+ [cytosol] + Phosphate [cytosol] + Hg2+ [periplasm]. Mercury (Hg+2) ABC transporter (periplasm), encoded by WP_068647016.1.
- ATP [cytosol] + H2O [cytosol] + Magnesium [periplasm] => ADP [cytosol] + H+ [cytosol] + Magnesium [cytosol] + Phosphate [cytosol]. Magnesium (Mg+2) ABC transporter (ubtake, periplasm) (EC 3.6.3.2), encoded by WP_068650354.1.
- ATP [cytosol] + H2O [cytosol] + Molybdate [periplasm] => ADP [cytosol] + H+ [cytosol] + Molybdate [cytosol] + Phosphate [cytosol]. Molybdate transport via ABC system (periplasm) (EC 3.6.3.29), encoded by (WP_068645985.1 and WP_068645986.1 and WP_068645987.1) or (WP_068645985.1 and WP_068649887.1 and WP_068649889.1 and WP_068650331.1).
- Ammonium [periplasm] <=> Ammonium [cytosol]. Ammonia reversible transport (periplasm), spontaneous (no gene).
- ATP [cytosol] + H2O [cytosol] + Nickel [cytosol] => ADP [cytosol] + H+ [cytosol] + Phosphate [cytosol] + Nickel [periplasm]. Nickle (Ni+2) ABC transporter (periplasm) (EC 3.6.3.24), encoded by WP_068647016.1.
- H+ [periplasm] + Nitrite [periplasm] <=> H+ [cytosol] + Nitrite [cytosol]. Nitrite transport in via proton symport, reversible (periplasm), encoded by WP_068649267.1.
- O2 [periplasm] <=> O2 [cytosol]. O2 transport via diffusion (periplasm), spontaneous (no gene).
- ATP [cytosol] + H2O [cytosol] + Sulfate [periplasm] => ADP [cytosol] + H+ [cytosol] + Phosphate [cytosol] + Sulfate [cytosol]. Sulfate transport via ABC system (periplasm) (EC 3.6.3.25), encoded by (WP_068645985.1 and WP_068645986.1 and WP_068645987.1) or (WP_068645984.1 and WP_068645985.1 and WP_068645986.1 and WP_068645987.1) or (WP_068645985.1 and WP_068649887.1 and WP_068649889.1 and WP_068650331.1).
- ATP [cytosol] + H2O [cytosol] + Thiosulfate [periplasm] => ADP [cytosol] + H+ [cytosol] + Phosphate [cytosol] + Thiosulfate [cytosol]. Thiosulfate transport via ABC system (periplasm) (EC 3.6.3.25), encoded by (WP_068645985.1 and WP_068645986.1 and WP_068645987.1) or (WP_068645985.1 and WP_068649887.1 and WP_068649889.1 and WP_068650331.1).
- ATP [cytosol] + H2O [cytosol] + Zinc [cytosol] => ADP [cytosol] + H+ [cytosol] + Phosphate [cytosol] + Zinc [periplasm]. Zinc (Zn+2) ABC transporter, efflux (periplasm) (EC 3.6.3.5), encoded by WP_068647016.1.
- ATP [cytosol] + Cadmium [cytosol] + H2O [cytosol] => ADP [cytosol] + H+ [cytosol] + Phosphate [cytosol] + Cadmium [periplasm]. Cadmium (Cd+2) ABC transporter (periplasm) (EC 3.6.3.46), encoded by WP_068647016.1.
- Cadmium [periplasm] => Cadmium [cytosol]. Cadmium (+2) transport in via permease (no H+), no gene assigned.

Genes: WP_068649357.1, WP_068647016.1, WP_084403277.1, WP_068653031.1, WP_068649307.1, WP_068653073.1, WP_068647249.1, WP_068651931.1, WP_068650354.1, WP_068645985.1, WP_068645986.1, WP_068645987.1, WP_068649887.1, WP_068649889.1, WP_068650331.1, WP_068649267.1, WP_068645984.1